One subsystem of model_violacein_o2 (27410/group-assignment-2021-group_1_vibrio_natriegens_2021), a genome-scale metabolic model of Vibrio natriegens NBRC 15636 = ATCC 14048 = DSM 759: 3 reactions and 1 gene.
The model file names no subsystems; reactions are grouped by the subsystem or pathway that their identifiers have in BiGG, VMH, KEGG or MetaCyc, so a group may be only a fragment of its pathway.

1. Beta-glucosidase, EC 3.2.1.74
   H2O + Cellobiose => 2 D-Glucose  (cytosol)
   Genes: WP_020335339.1

2. Maltose 6  phosphate glucosidase, EC 3.2.1.122
   H2O + Maltose 6'-phosphate => D-Glucose 6-phosphate + D-Glucose  (cytosol)

3. Maltose phosphorylase, EC 2.4.1.8
   Maltose + Phosphate => D-Glucose + Beta D Glucose 1 phosphate  (cytosol)

Subsystem: Starch and sucrose metabolism